A KEGG organism pathway
Organism: Pseudopodoces humilis (Tibetan ground-tit) (Eukaryotes > Animals > Birds > Passeriformes)
Projected from a reference pathway through KEGG orthologs, so not all of it need apply to this organism.

Reaction sequence 1:
(1) Palmitoyl-CoA => 3-Dehydrosphinganine. Palmitoyl-CoA + L-Serine <=> 3-Dehydrosphinganine + CoA + CO2 (R01281, EC 2.3.1.50). Catalysed by serine palmitoyltransferase: SPTLC1 (102108467), SPTLC2 (102114223), SPTLC3 (102114737).
(2) 3-Dehydrosphinganine => Sphinganine. Sphinganine + NADP+ <=> 3-Dehydrosphinganine + NADPH + H+ (R02978, EC 1.1.1.102). Catalysed by 3-dehydrosphinganine reductase: KDSR (102113070).
(3) Sphinganine => Dihydroceramide. Acyl-CoA + Sphinganine <=> CoA + Dihydroceramide (R06517, EC 2.3.1.291, 2.3.1.297, 2.3.1.298, 2.3.1.299). Catalysed by sphingoid base N-stearoyltransferase: CERS1 (102107684); sphingoid base N-palmitoyltransferase: CERS5 (102105774), CERS6 (102111990); very-long-chain ceramide synthase: 102105767, CERS2 (102106078), CERS4 (102114515); very-long-chain ceramide synthase / ultra-long-chain ceramide synthase: CERS3 (102104999).
(4) Dihydroceramide => N-Acylsphingosine. Dihydroceramide + 2 Ferrocytochrome b5 + Oxygen + 2 H+ <=> N-Acylsphingosine + 2 Ferricytochrome b5 + 2 H2O (R06519, EC 1.14.19.17). Catalysed by sphingolipid 4-desaturase/C4-monooxygenase: DEGS1 (102110893), DEGS2 (102114412).
(5) N-Acylsphingosine => Sphingosine. N-Acylsphingosine + H2O <=> Fatty acid + Sphingosine (R01494, EC 3.5.1.23). Catalysed by alkaline ceramidase: ACER2 (102105858), ACER1 (102107805); acid ceramidase: ASAH1 (102108790); neutral ceramidase: ASAH2 (102109084).

Reaction sequence 2:
(1) N-Acylsphingosine => Glucosylceramide. UDP-glucose + N-Acylsphingosine <=> UDP + Glucosylceramide (R01497, EC 2.4.1.80). Catalysed by ceramide glucosyltransferase: UGCG (102113021).
(2) Glucosylceramide => Lactosylceramide. Glucosylceramide + UDP-alpha-D-galactose <=> Lactosylceramide + UDP (R03354, EC 2.4.1.274). Catalysed by beta-1,4-galactosyltransferase 6: B4GALT6 (102111801); beta-1,4-galactosyltransferase 5: B4GALT5 (102112117).

Reaction sequence 3:
(1) Sphingosine => Sphingosine 1-phosphate. Sphingosine + ATP <=> Sphingosine 1-phosphate + ADP (R01926, EC 2.7.1.91). Catalysed by sphingosine kinase: SPHK1 (102106754).
(2) Sphingosine 1-phosphate => Ethanolamine phosphate. Sphingosine 1-phosphate <=> Ethanolamine phosphate + Hexadecenal (R06516, EC 4.1.2.27). Catalysed by sphinganine-1-phosphate aldolase: SGPL1 (102101422).

Reaction sequence 4:
(1) N-Acylsphingosine => Galactosylceramide. UDP-alpha-D-galactose + N-Acylsphingosine <=> UDP + Galactosylceramide (R01500, EC 2.4.1.47). Catalysed by ceramide galactosyltransferase: UGT8 (102107687), 102108262.
(2) Galactosylceramide => Sulfatide. 3'-Phosphoadenylyl sulfate + Galactosylceramide <=> Adenosine 3',5'-bisphosphate + Sulfatide (R04017, EC 2.8.2.11). Catalysed by galactosylceramide sulfotransferase: GAL3ST1 (102111822).
(3) New starting compound: 1-Alkyl-2-acylglycerol => Galactosyl-1-alkyl-2-acylglycerol. 1-Alkyl-2-acylglycerol + UDP-alpha-D-galactose <=> Galactosyl-1-alkyl-2-acylglycerol + UDP (R10804, EC 2.4.1.47). Catalysed by ceramide galactosyltransferase: UGT8, 102108262.
(4) Galactosyl-1-alkyl-2-acylglycerol => Seminolipid. 3'-Phosphoadenylyl sulfate + Galactosyl-1-alkyl-2-acylglycerol <=> Adenosine 3',5'-bisphosphate + Seminolipid (R10805, EC 2.8.2.11). Catalysed by galactosylceramide sulfotransferase: GAL3ST1.

Further reactions:
- Dihydroceramide => Sphinganine. Dihydroceramide + H2O <=> Fatty acid + Sphinganine (R06518, EC 3.5.1.23). Catalysed by dihydroceramidase: ACER3 (102110100); acid ceramidase: ASAH1; neutral ceramidase: ASAH2.
- Sphinganine => Sphinganine 1-phosphate. ATP + Sphinganine <=> ADP + Sphinganine 1-phosphate (R02976, EC 2.7.1.91). Catalysed by sphingosine kinase: SPHK1.
- Sphinganine 1-phosphate => Ethanolamine phosphate. Sphinganine 1-phosphate <=> Ethanolamine phosphate + Hexadecanal (R02464, EC 4.1.2.27). Catalysed by sphinganine-1-phosphate aldolase: SGPL1.
- Sphinganine 1-phosphate => Sphinganine. Sphinganine 1-phosphate + H2O <=> Sphinganine + Orthophosphate (R06520, EC 3.1.3.4). Catalysed by phospholipid phosphatase: PLPP2 (102101243), PLPP1 (102107198), PLPP3 (102111145); sphingosine-1-phosphate phosphatase 1: SGPP1 (102108318); sphingosine-1-phosphate phosphotase 2: SGPP2 (102101175).
- Phytoceramide => Phytosphingosine. Phytoceramide + H2O <=> Fatty acid + Phytosphingosine (R06528, EC 3.5.1.23). Catalysed by acid ceramidase: ASAH1; neutral ceramidase: ASAH2.
- N-Acylsphingosine => Ceramide 1-phosphate. ATP + N-Acylsphingosine <=> ADP + Ceramide 1-phosphate (R01495, EC 2.7.1.138). Catalysed by ceramide kinase: CERK (102107221).
- Ceramide 1-phosphate => N-Acylsphingosine. Ceramide 1-phosphate + H2O <=> N-Acylsphingosine + Orthophosphate (R06522, EC 3.1.3.4). Catalysed by phospholipid phosphatase: PLPP2, PLPP1, PLPP3; sphingosine-1-phosphate phosphatase 1: SGPP1; sphingosine-1-phosphate phosphotase 2: SGPP2.
- Galactosylceramide => N-Acylsphingosine. Galactosylceramide + H2O <=> D-Galactose + N-Acylsphingosine (R03617, EC 3.2.1.46). Catalysed by galactosylceramidase: GALC (102113858).
- Sphingomyelin => N-Acylsphingosine. Sphingomyelin + H2O <=> N-Acylsphingosine + Choline phosphate (R02541, EC 3.1.4.12). Catalysed by sphingomyelin phosphodiesterase: SMPD1 (102113323); sphingomyelin phosphodiesterase 2: SMPD2 (102114253); sphingomyelin phosphodiesterase 3: SMPD3 (102104472), 106629034; sphingomyelin phosphodiesterase 4: SMPD4 (102101835); ectonucleotide pyrophosphatase/phosphodiesterase family member 7: ENPP7 (102101799).
- N-Acylsphingosine <=> Sphingomyelin. N-Acylsphingosine + Phosphatidylcholine <=> Sphingomyelin + 1,2-Diacyl-sn-glycerol (R08969, EC 2.7.8.27). Catalysed by sphingomyelin synthase / ceramide phosphoethanolamine synthase / phosphatidylethanolamine phospholipase C: SGMS1 (102106139), SGMS2 (102109103).
- N-Acylsphingosine => Ceramide phosphoethanolamine. Phosphatidylethanolamine + N-Acylsphingosine <=> Ceramide phosphoethanolamine + 1,2-Diacyl-sn-glycerol (R13541, EC 2.7.8.48). Catalysed by sphingomyelin synthase / ceramide phosphoethanolamine synthase / phosphatidylethanolamine phospholipase C: SGMS1, SGMS2; ceramide phosphoethanolamine synthase / phosphatidylethanolamine phospholipase C: SAMD8 (102102672).
- Digalactosylceramide => Galactosylceramide. Digalactosylceramide + H2O <=> Galactosylceramide + D-Galactose (R04019, EC 3.2.1.22). Catalysed by alpha-galactosidase: GLA (102110277).
- Sulfatide => Galactosylceramide. Sulfatide + H2O <=> Galactosylceramide + Sulfate (R04856, EC 3.1.6.8). Catalysed by arylsulfatase A: ARSA (102100828).
- Digalactosylceramide => Digalactosylceramide sulfate. 3'-Phosphoadenylyl sulfate + Digalactosylceramide <=> Adenosine 3',5'-bisphosphate + Digalactosylceramide sulfate (R05105, EC 2.8.2.11). Catalysed by galactosylceramide sulfotransferase: GAL3ST1.
- Sphingosine => N-Acylsphingosine. Acyl-CoA + Sphingosine <=> CoA + N-Acylsphingosine (R01496, EC 2.3.1.291, 2.3.1.297, 2.3.1.298, 2.3.1.299). Catalysed by sphingoid base N-stearoyltransferase: CERS1; sphingoid base N-palmitoyltransferase: CERS5, CERS6; very-long-chain ceramide synthase: 102105767, CERS2, CERS4; very-long-chain ceramide synthase / ultra-long-chain ceramide synthase: CERS3.
- Sphingosine => Psychosine. UDP-alpha-D-galactose + Sphingosine <=> UDP + Psychosine (R01928, EC 2.4.1.47). Catalysed by ceramide galactosyltransferase: UGT8, 102108262.
- Psychosine => Sphingosine. Psychosine + H2O <=> D-Galactose + Sphingosine (R13179, EC 3.2.1.46). Catalysed by galactosylceramidase: GALC.
- Glucosylceramide => N-Acylsphingosine. Glucosylceramide + H2O <=> D-Glucose + N-Acylsphingosine (R01498, EC 3.2.1.45). Catalysed by glucosylceramidase: 102111411, GBA1 (102113709), 102113896; non-lysosomal glucosylceramidase: 102111284.
- Lactosylceramide => Glucosylceramide. Lactosylceramide + H2O <=> Glucosylceramide + D-Galactose (R03355, EC 3.2.1.23). Catalysed by beta-galactosidase: GLB1 (102104867).
- Lactosylceramide => Lactosylceramide sulfate. 3'-Phosphoadenylyl sulfate + Lactosylceramide <=> Adenosine 3',5'-bisphosphate + Lactosylceramide sulfate (R12960, EC 2.8.2.11). Catalysed by galactosylceramide sulfotransferase: GAL3ST1.
- Lactosylceramide sulfate => Lactosylceramide. Lactosylceramide sulfate + H2O <=> Lactosylceramide + Sulfate (R12961, EC 3.1.6.8). Catalysed by arylsulfatase A: ARSA.
- Lactosylceramide sulfate => Gangliotriaosylceramide-II3 sulfate. UDP-N-acetyl-D-galactosamine + Lactosylceramide sulfate <=> UDP + Gangliotriaosylceramide-II3 sulfate (R12962, EC 2.4.1.92). Catalysed by (N-Acetylneuraminyl)-galactosylglucosylceramide N-acetylgalactosaminyltransferase: B4GALNT1 (102104849).
- Gangliotriaosylceramide-II3 sulfate => Lactosylceramide sulfate. Gangliotriaosylceramide-II3 sulfate + H2O <=> Lactosylceramide sulfate + N-Acetyl-D-galactosamine (R12963, EC 3.2.1.52). Catalysed by hexosaminidase: HEXB (102101220), HEXA (102106796).
- Sphingosine 1-phosphate => Sphingosine. Sphingosine 1-phosphate + H2O <=> Sphingosine + Orthophosphate (R06521, EC 3.1.3.4). Catalysed by phospholipid phosphatase: PLPP2, PLPP1, PLPP3; sphingosine-1-phosphate phosphatase 1: SGPP1; sphingosine-1-phosphate phosphotase 2: SGPP2.
- GM4 => Galactosylceramide. Galactosylceramide + N-Acetylneuraminate <=> GM4 + H2O (R04018, EC 3.2.1.18). Catalysed by sialidase-1: NEU1 (102114207); sialidase-2/3/4: NEU2 (102099648), NEU4 (102106134), NEU3 (102111154).
- Globoside => alpha-D-Galactosyl-(1->4)-beta-D-galactosyl-(1->4)-beta-D-glucosyl-(1<->1)-ceramide. alpha-D-Galactosyl-(1->4)-beta-D-galactosyl-(1->4)-beta-D-glucosyl-(1<->1)-ceramide + N-Acetyl-D-galactosamine <=> Globoside + H2O (R04184, EC 3.2.1.52). Catalysed by hexosaminidase: HEXB, HEXA.
- alpha-D-Galactosyl-(1->4)-beta-D-galactosyl-(1->4)-beta-D-glucosyl-(1<->1)-ceramide => Lactosylceramide. alpha-D-Galactosyl-(1->4)-beta-D-galactosyl-(1->4)-beta-D-glucosyl-(1<->1)-ceramide + H2O <=> D-Galactose + Lactosylceramide (R03618, EC 3.2.1.22). Catalysed by alpha-galactosidase: GLA.
- D-Galactosyl-N-acetyl-D-galactosaminyl-(N-acetylneuraminyl)-D-galactosyl-D-glucosylceramide => N-Acetyl-D-galactosaminyl-(N-acetylneuraminyl)-D-galactosyl-D-glucosylceramide. D-Galactosyl-N-acetyl-D-galactosaminyl-(N-acetylneuraminyl)-D-galactosyl-D-glucosylceramide + H2O <=> N-Acetyl-D-galactosaminyl-(N-acetylneuraminyl)-D-galactosyl-D-glucosylceramide + D-Galactose (R04633, EC 3.2.1.23). Catalysed by beta-galactosidase: GLB1.
- N-Acetyl-D-galactosaminyl-(N-acetylneuraminyl)-D-galactosyl-D-glucosylceramide => GM3. N-Acetyl-D-galactosaminyl-(N-acetylneuraminyl)-D-galactosyl-D-glucosylceramide + H2O <=> GM3 + N-Acetyl-D-galactosamine (R04586, EC 3.2.1.52). Catalysed by hexosaminidase: HEXB, HEXA.
- GM3 => Lactosylceramide. Lactosylceramide + N-Acetylneuraminate <=> GM3 + H2O (R03491, EC 3.2.1.18). Catalysed by sialidase-1: NEU1; sialidase-2/3/4: NEU2, NEU4, NEU3.
- GA1 => GA2. GA1 + H2O <=> GA2 + D-Galactose (R05112, EC 3.2.1.23). Catalysed by beta-galactosidase: GLB1.
- GA2 => Lactosylceramide. GA2 + H2O <=> Lactosylceramide + N-Acetyl-D-galactosamine (R03492, EC 3.2.1.52). Catalysed by hexosaminidase: HEXB, HEXA.
- D-Glucosylsphingosine => Sphingosine. D-Glucosylsphingosine + H2O <=> D-Glucose + Sphingosine (R13178, EC 3.2.1.45). Catalysed by glucosylceramidase: 102111411, GBA1, 102113896; non-lysosomal glucosylceramidase: 102111284.

Other genes on the map:
- PSAP (102100502): prosaposin isoform X2 [K12382]
- 102102710: saposin [K12382]
- GM2A (102113678): ganglioside GM2 activator [K12383]

Compounds on the reference map, across all species:
L-Serine; Palmitoyl-CoA; N-Acylsphingosine; Sphingosine; Ethanolamine phosphate; Sphingomyelin; Sphinganine; Sphinganine 1-phosphate; Glucosylceramide; Lactosylceramide; Psychosine; Galactosylceramide; 3-Dehydrosphinganine; Ceramide 1-phosphate; D-Glucosylsphingosine; Globoside; Lactosylceramide sulfate; Sphingosyl-phosphocholine; GM3; alpha-D-Galactosyl-(1->4)-beta-D-galactosyl-(1->4)-beta-D-glucosyl-(1<->1)-ceramide; N-Acetyl-D-galactosaminyl-(N-acetylneuraminyl)-D-galactosyl-D-glucosylceramide; D-Galactosyl-N-acetyl-D-galactosaminyl-(N-acetylneuraminyl)-D-galactosyl-D-glucosylceramide; Ceramide 2-aminoethylphosphonate; Ceramide phosphoethanolamine; Sphingosine 1-phosphate; Sulfatide; Digalactosylceramide; Digalactosylceramide sulfate; GM4; GA2; GA1; Dihydroceramide; Phytosphingosine; Phytoceramide; Gangliotriaosylceramide-II3 sulfate

The pathway described above: Sphingolipid metabolism - Pseudopodoces humilis (Tibetan ground-tit)
KEGG pathway phi00600
Class: Metabolism > Lipid metabolism

Modules complete in this genome:
- Lactosylceramide biosynthesis (M00066)
- Sphingosine biosynthesis (M00099)
- Sphingosine degradation (M00100)
- Sulfoglycolipids biosynthesis, ceramide/1-alkyl-2-acylglycerol => sulfatide/seminolipid (M00067)
- Ceramide biosynthesis (M00094)

Related pathways:
- Glycine, serine and threonine metabolism; Glycosphingolipid biosynthesis - lacto and neolacto series; Glycosphingolipid biosynthesis - globo and isoglobo series; Glycosphingolipid biosynthesis - ganglio series
